Creatine biosynthesis in Intoshia linei

Class: Amine and polyamine biosynthesis. Proteins placed by automatic annotation (unreviewed entries).

Sub-pathway: creatine from L-arginine and glycine
Step 1 of 2: glycine amidinotransferase (EC 2.1.4.1). Genes: A3Q56_08560 (A0A177AQC4), A3Q56_07409 (A0A177AU38), A3Q56_03006 (A0A177B536)
  L-arginine + glycine = guanidinoacetate + L-ornithine [RHEA:13201]
